L-phenylalanine biosynthesis in Roseateles chitinivorans

Class: Amino-acid biosynthesis. Proteins placed by automatic annotation (unreviewed entries).

Sub-pathway: phenylpyruvate from prephenate
Step 1 of 1: prephenate dehydratase (EC 4.2.1.51); chorismate mutase (EC 5.4.99.5). Genes: CS062_07050 (A0A2G9CBX2)
  prephenate + H(+) = 3-phenylpyruvate + CO2 + H2O [RHEA:21648]
  chorismate = prephenate [RHEA:13897]
